Organism: Glutamicibacter uratoxydans. Proteins placed by automatic annotation (unreviewed entries).

Member: thymidylate synthase (EC 2.1.1.45). Genes: thyA_2 (AUR04nite_26510, A0A4Y4DP65), thyA_1 (AUR04nite_00030, A0A4Y4DPH7)
  dUMP + (6R)-5,10-methylene-5,6,7,8-tetrahydrofolate = 7,8-dihydrofolate + dTMP [RHEA:12104]

Pathway: dTTP biosynthesis (pyrimidine metabolism) in Glutamicibacter uratoxydans.
